L-histidine degradation into L-glutamate in Paraflavitalea soli

Class: Amino-acid degradation. Proteins placed by automatic annotation (unreviewed entries).

Sub-pathway: N-formimidoyl-L-glutamate from L-histidine
Step 1 of 3: histidine ammonia-lyase (EC 4.3.1.3). Genes: hutH (D3H65_12980, A0A3B7MWT5)
  L-histidine = trans-urocanate + NH4(+) [RHEA:21232]
Step 2 of 3: urocanate hydratase (EC 4.2.1.49). Genes: hutU (D3H65_12975, A0A3B7MP64)
  4-imidazolone-5-propanoate = trans-urocanate + H2O [RHEA:13101]
Step 3 of 3: imidazolonepropionase (EC 3.5.2.7). Genes: hutI (D3H65_12950, A0A3B7MT70)
  4-imidazolone-5-propanoate + H2O = N-formimidoyl-L-glutamate [RHEA:23660]
